One subsystem of EMBL GEMs Streptomyces olivaceus NRRL B 3009, a genome-scale metabolic model of Streptomyces olivaceus NRRL B 3009: 9 reactions and 7 genes.
The model file names no subsystems; reactions are grouped by the subsystem or pathway that their identifiers have in BiGG, VMH, KEGG or MetaCyc, so a group may be only a fragment of its pathway.

- Allantoin + H2O -> Allantoate + H+ in the cytosol. Allantoinase (EC 3.5.2.5), encoded by WP_031034516.1.
- CO2 + 5,10-Methylenetetrahydrofolate + NADH + Ammonium -> Glycine + NAD+ + 5,6,7,8-Tetrahydrofolate in the cytosol. GLYCL 2 (EC 2.1.2.10), encoded by WP_031034340.1.
- CO2 + H2O <-> Carbonic acid in the cytosol. Carboxylic acid dissociation, encoded by WP_031040530.1 or FYC74_RS08720 [WP_031042967_1].
- Ubiquinol-8 [cytosol] + Nitrate [periplasm] -> Ubiquinone-8 [cytosol] + H2O [periplasm] + Nitrite [periplasm]. Nitrate reductase (Ubiquinol-8), no gene assigned.
- 3 Ubiquinol-8 [cytosol] + 2 H+ [periplasm] + Nitrite [periplasm] -> 3 Ubiquinone-8 [cytosol] + 2 H2O [periplasm] + Ammonium [periplasm]. Nitrite Reductase (Ubiquinole-8, periplasm), no gene assigned.
- NADH + 2 Nitric oxide + 2 O2 -> H+ + NAD+ + 2 Nitrate in the cytosol. Nitric oxide dioxygenase (EC 1.14.12.17), encoded by WP_031032747.1 or WP_078892446.1.
- 2 H+ + Nitrate + 2 Reduced ferredoxin -> H2O + Nitrite + 2 Oxidized ferredoxin in the cytosol. Ferredoxin-nitrate reductase (EC 1.7.7.2), encoded by WP_031032859.1.
- NADPH + 2 Nitric oxide + 2 O2 -> H+ + NADP+ + 2 Nitrate in the cytosol. Nitric oxide dioxygenase (EC 1.14.12.17), encoded by WP_031032747.1 or WP_078892446.1.
- 2 H+ + H2O + (-)-Ureidoglycolate -> CO2 + Glyoxylate + 2 Ammonium in the cytosol. Ureidoglycolate hydrolase (EC 3.5.3.19), no gene assigned.

Subsystem: Nitrogen metabolism